L-proline degradation into L-glutamate in Bordetella genomosp. 10

Class: Amino-acid degradation. Proteins placed by automatic annotation (unreviewed entries).

Sub-pathway: L-glutamate from L-proline
Step 2 of 2: L-glutamate gamma-semialdehyde dehydrogenase (EC 1.2.1.88); proline dehydrogenase (EC 1.5.5.2). Genes: putA (CAL29_10990, A0A261SA84)
  L-glutamate 5-semialdehyde + NAD(+) + H2O = L-glutamate + NADH + 2 H(+) [RHEA:30235]
  L-proline + a quinone = (S)-1-pyrroline-5-carboxylate + a quinol + H(+) [RHEA:23784]
